One subsystem of EMBL GEMs Kosakonia cowanii 888 76, a genome-scale metabolic model of Kosakonia cowanii 888 76: 14 reactions and 20 genes.
The model file names no subsystems; reactions are grouped by the subsystem or pathway that their identifiers have in BiGG, VMH, KEGG or MetaCyc, so a group may be only a fragment of its pathway.

reaction | equation | compartment | EC | gene rule | PMID
Acetate kinase | Acetate + ATP <-> Acetyl phosphate + ADP | cytosol | 2.7.2.15 | WP_023479643.1 or WP_076770053.1 | -
Phosphotransacetylase | Acetyl-CoA + Phosphate <-> Acetyl phosphate + CoA | cytosol | 2.3.1.8 | WP_023479804.1 | -
Acetyl-CoA synthetase | Acetate + ATP + CoA -> Acetyl-CoA + AMP + Diphosphate | cytosol | 6.2.1.1 | WP_076769035.1 | -
Acetaldehyde dehydrogenase (acetylating) | Acetaldehyde + CoA + NAD+ <-> Acetyl-CoA + H+ + NADH | cytosol | 1.2.1.10 | WP_076769934.1 | -
Acetaldehyde dehydrogenase | Acetyl-CoA + 2 H+ + 2 NADH -> CoA + Ethanol + 2 NAD+ | cytosol | - | WP_076769934.1 | -
Alcohol dehydrogenase (ethanol) | Ethanol + NAD+ <-> Acetaldehyde + H+ + NADH | cytosol | 1.1.1.71 | WP_023478640.1 or adhP or WP_054804140.1 or WP_076769934.1 | -
Alcohol dehydrogenase  reverse rxn  acetaldehyde   ethanol | Acetaldehyde + H+ + NADH -> Ethanol + NAD+ | cytosol | 1.1.1.71 | adhP | -
Aldose reductase (acetol) | Acetol + H+ + NADPH -> (S)-Propane-1,2-diol + NADP+ | cytosol | - | - | -
(S)-Malate:(acceptor) oxidoreductase | FAD + L-Malate -> FADH2 + Oxaloacetate | cytosol | 1.1.5.4 | WP_076770176.1 | -
Oxaloacetate decarboxylase | H+ + Oxaloacetate -> CO2 + Pyruvate | cytosol | 4.1.1.3 | WP_054803274.1 | -
D-lactate dehydrogenase | D-Lactate + NAD+ <-> H+ + NADH + Pyruvate | cytosol | 1.1.1.28 | WP_076769886.1 or WP_076770156.1 | -
Pyruvate formate lyase | CoA + Pyruvate -> Acetyl-CoA + Formate | cytosol | 2.3.1.54 | grcA and pflA | -
Pyruvate flavodoxin oxidoreductase | CoA + H+ + Pyruvate + Flavodoxin (oxidized) - obsolete -> Acetyl-CoA + CO2 + Flavodoxin (reduced) - obsolete | cytosol | 1.2.7.-, 1.2.7.1 | (fklB and WP_076770157.1) or (WP_054803577.1 and WP_076769887.1) or (WP_054803579.1 and WP_076770157.1) or (WP_071789510.1 and WP_076769887.1) | -
Pyruvate synthase | CoA + 2 Flavodoxin semi oxidized + Pyruvate -> Acetyl-CoA + CO2 + 2 Flavodoxin reduced + H+ | cytosol | - | (WP_054803577.1 and WP_076769887.1) or (WP_071789510.1 and WP_076769887.1) | -

Subsystem: Pyruvate metabolism